Valine, leucine and isoleucine degradation in Lelliottia amnigena
Subsystem of Lelliottia_amnigena_S30_bc30_testmultiplegenomes (TheMEMOLab/SalmonMicrobialGenomeAtlas_SMGA), a genome-scale metabolic model of Lelliottia amnigena. It holds 7 reactions and 6 genes.
The model file names no subsystems; reactions are grouped by the subsystem or pathway that their identifiers have in BiGG, VMH, KEGG or MetaCyc, so a group may be only a fragment of its pathway.

reaction | equation | compartment | EC | gene rule | PMID
acetyl CoA propanoyl CoA 2 C acetyltransferase | Acetyl-CoA + Propanoyl-CoA ⇌ CoA + 2-Methyl-3-acetoacetyl-CoA | cytosol | 2.3.1.16, 2.3.1.9 | Lelliottia_amnigena_S30_bc30__testmultiplegenomes.RAST.CDS.3556 or Lelliottia_amnigena_S30_bc30__testmultiplegenomes.RAST.CDS.3557 or Lelliottia_amnigena_S30_bc30__testmultiplegenomes.RAST.CDS.2364 | -
2S 3S 3 hydroxy 2 methylbutanoyl CoA NAD plus oxidoreductase | NAD+ + (S)-3-Hydroxy-2-methylbutyryl-CoA ⇌ H+ + NADH + 2-Methyl-3-acetoacetyl-CoA | cytosol | 1.1.1.178, 1.1.1.35 | Lelliottia_amnigena_S30_bc30__testmultiplegenomes.RAST.CDS.2365 or Lelliottia_amnigena_S30_bc30__testmultiplegenomes.RAST.CDS.3558 | -
L Leucine 2 oxoglutarate aminotransferase | 2-Oxoglutarate + L-Leucine ⇌ L-Glutamate + 4-Methyl-2-oxopentanoate | cytosol | 2.6.1.42, 2.6.1.6, 2.6.1.67 | Lelliottia_amnigena_S30_bc30__testmultiplegenomes.RAST.CDS.2295 | -
L Valine 2 oxoglutarate aminotransferase | 2-Oxoglutarate + L-Valine ⇌ L-Glutamate + 3-Methyl-2-oxobutanoate | cytosol | 2.6.1.42, 2.6.1.6 | Lelliottia_amnigena_S30_bc30__testmultiplegenomes.RAST.CDS.2295 | -
L Isoleucine 2 oxoglutarate aminotransferase | 2-Oxoglutarate + L-Isoleucine ⇌ L-Glutamate + (S)-3-Methyl-2-oxopentanoate | cytosol | 2.6.1.42 | Lelliottia_amnigena_S30_bc30__testmultiplegenomes.RAST.CDS.2295 | -
2S 3S 3 Hydroxy 2 methylbutanoyl CoA hydro liase | (S)-3-Hydroxy-2-methylbutyryl-CoA ⇌ H2O + Trans-2-Methylbut-2-enoyl-CoA | cytosol | 4.2.1.17 | Lelliottia_amnigena_S30_bc30__testmultiplegenomes.RAST.CDS.2365 or Lelliottia_amnigena_S30_bc30__testmultiplegenomes.RAST.CDS.3558 | -
S 3 Hydroxyisobutyryl CoA hydro lyase | H2O + 2-Methylprop-2-enoyl-CoA ⇌ (S)-3-Hydroxyisobutyryl-CoA | cytosol | 4.2.1.17 | Lelliottia_amnigena_S30_bc30__testmultiplegenomes.RAST.CDS.2365 or Lelliottia_amnigena_S30_bc30__testmultiplegenomes.RAST.CDS.3558 | -

Genes: Lelliottia_amnigena_S30_bc30__testmultiplegenomes.RAST.CDS.3556, Lelliottia_amnigena_S30_bc30__testmultiplegenomes.RAST.CDS.3557, Lelliottia_amnigena_S30_bc30__testmultiplegenomes.RAST.CDS.2364, Lelliottia_amnigena_S30_bc30__testmultiplegenomes.RAST.CDS.2295, Lelliottia_amnigena_S30_bc30__testmultiplegenomes.RAST.CDS.2365, Lelliottia_amnigena_S30_bc30__testmultiplegenomes.RAST.CDS.3558